Fam234a
Organism: Rattus norvegicus (translated from human by orthology)
Identifier: Q5M7W6
Protein name: Protein FAM234A

Regulation collected from pathway and interaction resources:
1. Foxp3 regulates transcription of Fam234a [HTRIdb; PMID 20554955]